Prephenate biosynthesis in Aspergillus ruber CBS 135680

Class: Metabolic intermediate biosynthesis. Proteins placed by automatic annotation (unreviewed entries).

Sub-pathway: prephenate from chorismate
Step 1 of 1: chorismate mutase (EC 5.4.99.5). Genes: EURHEDRAFT_463954 (A0A017S4I5)
  chorismate = prephenate [RHEA:13897]
